# Arginine biosynthesis - Pseudotamlana carrageenivorans
KEGG pathway taj00220
Organism: Pseudotamlana carrageenivorans (Prokaryotes > Bacteria > Bacteroidota > Pseudotamlana)
Genes are placed on KEGG's reference pathway by orthology. The organism may not use every step.
Class: Metabolism > Amino acid metabolism

Arginine biosynthesis, glutamate => acetylcitrulline => arginine (module M00845, partly present)
1. L-Glutamate => N-Acetyl-L-glutamate. Reaction R00259. No gene is listed for this step.
2. N-Acetyl-L-glutamate => N-Acetyl-L-glutamate 5-phosphate. ATP + N-Acetyl-L-glutamate <=> ADP + N-Acetyl-L-glutamate 5-phosphate (R02649, EC 2.7.2.8). Catalysed by acetylglutamate kinase: argB (C1A40_09585).
3. N-Acetyl-L-glutamate 5-phosphate => N-Acetyl-L-glutamate 5-semialdehyde. N-Acetyl-L-glutamate 5-semialdehyde + Orthophosphate + NADP+ <=> N-Acetyl-L-glutamate 5-phosphate + NADPH + H+ (R03443, EC 1.2.1.38). Catalysed by N-acetyl-gamma-glutamyl-phosphate reductase: C1A40_09560.
4. N-Acetyl-L-glutamate 5-semialdehyde => N-Acetylornithine. N-Acetylornithine + 2-Oxoglutarate <=> N-Acetyl-L-glutamate 5-semialdehyde + L-Glutamate (R02283, EC 2.6.1.11). Catalysed by acetylornithine/N-succinyldiaminopimelate aminotransferase: C1A40_09565, C1A40_17700.
5. N-Acetylornithine + Carbamoyl phosphate => N-Acetyl-L-citrulline. Reaction R07245. No gene is listed for this step.
6. N-Acetyl-L-citrulline => L-Citrulline. N-Acetyl-L-citrulline + H2O <=> Acetate + L-Citrulline (R09107, EC 3.5.1.16). Catalysed by acetylornithine deacetylase: C1A40_09590.
7. L-Citrulline + L-Aspartate => N-(L-Arginino)succinate. ATP + L-Citrulline + L-Aspartate <=> AMP + Diphosphate + N-(L-Arginino)succinate (R01954, EC 6.3.4.5). Catalysed by argininosuccinate synthase: C1A40_09555.
8. N-(L-Arginino)succinate => L-Arginine + Fumarate. N-(L-Arginino)succinate <=> Fumarate + L-Arginine (R01086, EC 4.3.2.1). Catalysed by argininosuccinate lyase: argH (C1A40_09595).

Ornithine-ammonia cycle (module M00978, partly present)
1. Ammonia => L-Glutamine. ATP + L-Glutamate + Ammonia <=> ADP + Orthophosphate + L-Glutamine (R00253, EC 6.3.1.2). Catalysed by glutamine synthetase: C1A40_16460, C1A40_16465.
2. L-Glutamine => Carbamoyl phosphate. 2 ATP + L-Glutamine + HCO3- + H2O <=> 2 ADP + Orthophosphate + L-Glutamate + Carbamoyl phosphate (R00575, EC 6.3.5.5). Catalysed by carbamoyl-phosphate synthase large subunit: C1A40_01245; carbamoyl-phosphate synthase small subunit: C1A40_03675.
3. Carbamoyl phosphate => L-Citrulline. Reaction R01398. No gene is listed for this step.
4. L-Citrulline => N-(L-Arginino)succinate. Reaction R01954 (C1A40_09555), as in step 7 of module M00845.
5. N-(L-Arginino)succinate => L-Arginine. Reaction R01086 (argH), as in step 8 of module M00845.
6. L-Arginine => CO2 + Ammonia. Reaction R13308. No gene is listed for this step.

Further reactions
N-Acetylornithine => L-Ornithine. N-Acetylornithine + H2O <=> Acetate + L-Ornithine (R00669, EC 3.5.1.16). Catalysed by acetylornithine deacetylase: C1A40_09590.
L-Glutamate <=> Ammonia. L-Glutamate + NADP+ + H2O <=> 2-Oxoglutarate + Ammonia + NADPH + H+ (R00248, EC 1.4.1.4). Catalysed by glutamate dehydrogenase (NADP+): C1A40_07855.
L-Glutamine => Ammonia. L-Glutamine + H2O <=> L-Glutamate + Ammonia (R00256, EC 3.5.1.2, 6.3.5.5). Catalysed by glutaminase: C1A40_15165; carbamoyl-phosphate synthase large subunit: C1A40_01245; carbamoyl-phosphate synthase small subunit: C1A40_03675.
2-Oxoglutarate => L-Glutamate. L-Aspartate + 2-Oxoglutarate <=> Oxaloacetate + L-Glutamate (R00355, EC 2.6.1.1). Catalysed by aspartate aminotransferase: C1A40_10165, C1A40_11335.

Compounds on the reference map, across all species
CO2; Ammonia; L-Glutamate; 2-Oxoglutarate; L-Aspartate; L-Arginine; L-Glutamine; L-Ornithine; Urea; Fumarate; Carbamoyl phosphate; L-Citrulline; N-Acetylornithine; N-Acetyl-L-glutamate; Urea-1-carboxylate; N-Acetyl-L-glutamate 5-semialdehyde; N-(L-Arginino)succinate; N-Acetyl-L-glutamate 5-phosphate; N-Acetyl-L-citrulline; LysW-L-glutamate; LysW-L-glutamyl 5-phosphate; LysW-L-glutamate 5-semialdehyde; LysW-L-ornithine

Related pathways
Citrate cycle (TCA cycle); Pyrimidine metabolism; Alanine, aspartate and glutamate metabolism; Arginine and proline metabolism; D-Amino acid metabolism; Nitrogen metabolism
